A KEGG organism pathway
Organism: Periplaneta americana (American cockroach) (Eukaryotes > Animals > Insects > other Insecta)
The steps and any description are KEGG's general ones. This genome's genes are matched to them by orthology.

## Genes
* 138702111: collagen alpha-1(XI) chain-like isoform X1 [K19721]
* 138703524: collagen alpha-1(IX) chain-like isoform X1 [K08131]
* Tsp (138692770): (RefSeq) cartilage oligomeric matrix protein [K04659]
* 138702841: fibrillin-2-like isoform X1 [K06825]
* 138712024: fibrillin-2-like isoform X1 [K23342]
* 138702916: uncharacterized protein isoform X1 [K06237]
* 138714606: collagen alpha-5(IV) chain-like [K06237]
* Col4a1 (138714607): (RefSeq) collagen alpha-1(IV) chain [K06237]
* 138708167: fibrillin-2 isoform X1 [K17307]
* Ndg (138703235): (RefSeq) nidogen [K06826]
* 138706317: agrin-like [K06254]
* wb (138705789): (RefSeq) laminin subunit alpha-1 isoform X1 [K05637]
* 138694433: integrin alpha-9-like [K06585]
* 138699681: integrin alpha-PS4-like [K06585]
* 138699682: integrin alpha-PS4-like [K06585]
* 138700172: integrin alpha-PS5-like isoform X1 [K06585]
* 138700976: integrin beta-PS-like [K05719]
* mys (138700978): (RefSeq) integrin beta-PS isoform X1 [K05719]
* 138710534: integrin beta-PS-like [K05719]
* rhea (138706726): (RefSeq) talin-1 isoform X1 [K06271]
* 138708747: talin-1-like [K06271]
* Vinc (138708247): (RefSeq) vinculin isoform X1 [K05700]
* 138701796: actin-5C [K05692]
* 138708184: actin, muscle [K05692]
* 138710975: actin, clone 403-like [K05692]
* Dg (138699835): (RefSeq) dystroglycan 1 [K06265]
* Scgalpha (138711987): (RefSeq) alpha-sarcoglycan isoform X1 [K27061]
* Scgbeta (138698017): (RefSeq) beta-sarcoglycan [K12566]
* Scgdelta (138715256): (RefSeq) delta-sarcoglycan isoform X1 [K12563]
* 138706644: sarcospan [K22194]
* Syn1 (138713246): (RefSeq) beta-1-syntrophin isoform X1 [K24064]
* 138696517: sodium/potassium-transporting ATPase subunit alpha-like [K01539; EC 7.2.2.13]
* 138703113: sodium/potassium-transporting ATPase subunit alpha-like [K01539; EC 7.2.2.13]
* Atpalpha (138704767): (RefSeq) sodium/potassium-transporting ATPase subunit alpha isoform X1 [K01539; EC 7.2.2.13]
* 138695268: sodium/potassium-transporting ATPase subunit beta-2-like [K01540]
* 138705614: sodium/potassium-transporting ATPase subunit beta-2-like [K01540]
* 138706503: sodium/potassium-transporting ATPase subunit beta-2-like [K01540]
* 138706504: sodium/potassium-transporting ATPase subunit beta-2-like [K01540]
* 138706505: sodium/potassium-transporting ATPase subunit beta-2-like [K01540]
* 138706506: sodium/potassium-transporting ATPase subunit beta-2-like isoform X1 [K01540]
* 138706508: sodium/potassium-transporting ATPase subunit beta-2-like [K01540]
* 138707291: sodium/potassium-transporting ATPase subunit beta-2-like [K01540]
* alpha-Spec (138709188): (RefSeq) spectrin alpha chain isoform X1 [K06114]
* kst (138698646): (RefSeq) spectrin beta chain, non-erythrocytic 5 isoform X1 [K06115]
* beta-Spec (138711216): (RefSeq) spectrin beta chain isoform X1 [K06115]
* Mlp84B (138698525): (RefSeq) muscle LIM protein Mlp84B isoform X1 [K09377]
* Mhc (138712392): (RefSeq) myosin heavy chain, muscle isoform X1 [K17751]
* zip (138701695): (RefSeq) myosin heavy chain, non-muscle isoform X1 [K10352]
* up (138709360): (RefSeq) troponin T isoform X1 [K12046]
* wupA (138695010): (RefSeq) troponin I [K12044]
* Tm1 (138696359): (RefSeq) uncharacterized protein Tm1 isoform X1 [K10373]
* Tm2 (138696363): (RefSeq) tropomyosin Lep s 1.0101 [K10373]
* MnM (138702986): (RefSeq) muscle M-line assembly protein unc-89 [K12567; EC 2.7.11.1]
* cpa (138707715): (RefSeq) F-actin-capping protein subunit alpha [K10364]
* cpb (138706304): (RefSeq) F-actin-capping protein subunit beta [K10365]
* tmod (138695115): (RefSeq) tropomodulin isoform X1 [K10370]
* Frl (138698518): (RefSeq) formin-like protein isoform X1 [K23957]
* 138698724: inverted formin-2-like isoform X1 [K23958]
* 138694454: inverted formin-2-like isoform X1 [K04512]
* DAAM (138705275): (RefSeq) disheveled-associated activator of morphogenesis 1 isoform X1 [K04512]
* dia (138706267): (RefSeq) protein diaphanous isoform X1 [K05741]
* ed (138715265): (RefSeq) formin-2 isoform X1 [K02184]
* 138694239: enolase-like [K01689; EC 4.2.1.11]
* 138696391: enolase-like isoform X1 [K01689; EC 4.2.1.11]
* 138696414: enolase-like isoform X1 [K01689; EC 4.2.1.11]
* 138702059: ankyrin-3-like isoform X1 [K09255]
* 138712124: ankyrin-2-like isoform X1 [K09255]
* AMPdeam (138710623): (RefSeq) AMP deaminase 2 isoform X1 [K01490; EC 3.5.4.6]
* Tmem43 (138707411): (RefSeq) transmembrane protein 43 homolog isoform X1 [K27488]
* LBR (138713906): (RefSeq) delta(14)-sterol reductase TM7SF2 isoform X1 [K19532; EC 1.3.1.70]
* 138700053: lamin Dm0-like [K07611]
* 138692283

This pathway is Cytoskeleton in muscle cells - Periplaneta americana (American cockroach).
KEGG pathway pame04820
Class: Cellular Processes > Cell motility
